FoxO signaling pathway - Theropithecus gelada (gelada)
KEGG pathway tge04068
Organism: Theropithecus gelada (gelada) (Eukaryotes > Animals > Mammals > Primates)
Genes are placed on KEGG's reference pathway by orthology. The organism may not use every step.
Class: Environmental Information Processing > Signal transduction

The forkhead box O (FOXO) family of transcription factors regulates the expression of genes in cellular physiological events including apoptosis, cell-cycle control, glucose metabolism, oxidative stress resistance, and longevity. A central regulatory mechanism of FOXO proteins is phosphorylation by the serine-threonine kinase Akt/protein kinase B (Akt/PKB), downstream of phosphatidylinositol 3-kinase (PI3K), in response to insulin or several growth factors. Phosphorylation at three conserved residues results in the export of FOXO proteins from the nucleus to the cytoplasm, thereby decreasing expression of FOXO target genes. In contrast, the stress-activated c-Jun N-terminal kinase (JNK) and the energy sensing AMP-activated protein kinase (AMPK), upon oxidative and nutrient stress stimuli phosphorylate and activate FoxOs. Aside from PKB, JNK and AMPK, FOXOs are regulated by multiple players through several post-translational modifications, including phosphorylation, but also acetylation, methylation and ubiquitylation.

## Interactions and regulation (reference wiring, genes placed by orthology)
* Key: -> activation, -| inhibition, => induced expression, =| repressed expression, --- binding, -+- dissociation, ..> indirect effect, -/- lost interaction, ... state change.
* TGFB1/TGFB2/TGFB3 -> TGFBR1/TGFBR2
* TGFBR1/TGFBR2 -> SMAD3
* ADP -> STK11
* STK11 -> PRKAA2 group (PRKAA2, PRKAA1, PRKAB2, PRKAB1, PRKAG2, PRKAG3, PRKAG1); FOXO1 group (FOXO1, FOXO3, FOXO4, FOXO6) (phosphorylation)
* PRKAA2 group -> FOXO1 group (phosphorylation)
* AMP -> STK11
* SMAD4 -> SMAD3
* MAPK10/MAPK8/MAPK9 -> FOXO1 group (phosphorylation)
* STK4 -> FOXO1 group (phosphorylation)
* NLK -| FOXO1 group (phosphorylation)
* IGF1 -> IGF1R
* IGF1R -> IRS1/IRS2/IRS4
* IRS1/IRS2/IRS4 -> PIK3CA group (PIK3CA, PIK3CD, PIK3CB, PIK3R3, PIK3R1, PIK3R2)
* PIK3CA group -> Phosphatidylinositol-3,4,5-trisphosphate
* INSR -> IRS1/IRS2/IRS4
* AKT1/AKT3/AKT2 -> CHUK/IKBKB (phosphorylation)
* AKT1/AKT3/AKT2 -| FOXO1 group (phosphorylation)
* CHUK/IKBKB -| FOXO1 group (phosphorylation)
* CHUK/IKBKB -| PTEN
* PTEN -| Phosphatidylinositol-3,4,5-trisphosphate (dephosphorylation)
* SGK1/SGK2/SGK3 -| FOXO1 group (phosphorylation)
* SETD7 -| FOXO1 group (methylation)
* L-Glutamate -> GRM1
* GRM1 --- HOMER3/HOMER2/HOMER1; AGAP2
* HOMER3/HOMER2/HOMER1 -> PIK3CA group (indirect effect)
* AGAP2 -> PIK3CA group (indirect effect)
* IL6 -> STAT3 (indirect effect)
* STAT3 -> FOXO1 group
* IL10 -> STAT3 (indirect effect)
* CSNK1E -> FOXO1 group (phosphorylation)
* MAPK14 group (MAPK14, MAPK13, MAPK11, MAPK12) -> FOXO1 group (phosphorylation)
* CDK2 -| FOXO1 group (phosphorylation)
* PRMT1 -> FOXO1 group (methylation)
* USP7 -| FOXO1 group
* FOXO1 group => CCNB1/CCNB2/CCNB3; CCND1/CCND2; CCNG2; CDKN2B; CDKN2D; CDKN1A; CDKN1B; RBL2; PLK1 group (PLK1, PLK2, PLK3, PLK4); GADD45G/GADD45A/GADD45B; FASLG; BCL2L11; TNFSF10; BCL6; BNIP3; ATG12; GABARAPL2 group (GABARAPL2, GABARAP, GABARAPL1, 112625376 [GABARAP]); CAT; SOD2; ATM; PCK2/PCK1; G6PC2/G6PC3/G6PC1; IL7R; KLF2; S1PR1/S1PR4; RAG1/RAG2; FBXO32/FBXO25; DEPP1
* EGF -> EGFR
* EGFR -> GRB2
* GRB2 -> SOS2/SOS1
* SOS2/SOS1 -> HRAS/KRAS/NRAS
* HRAS/KRAS/NRAS -> BRAF/RAF1/ARAF
* BRAF/RAF1/ARAF -> MAP2K1/MAP2K2 (phosphorylation)
* MAP2K1/MAP2K2 -> MAPK3/MAPK1 (phosphorylation)
* MAPK3/MAPK1 -| FOXO1 group (phosphorylation)

## Genes
* TGFB1 (112612158): transforming growth factor beta-1 isoform X1 [K13375]
* TGFB2 (112636300): transforming growth factor beta-2 isoform X1 [K13376]
* TGFB3 (112629301): transforming growth factor beta-3 [K13377]
* TGFBR1 (112608164): TGF-beta receptor type-1 isoform X1 [K04674; EC 2.7.11.30]
* TGFBR2 (112618545): TGF-beta receptor type-2 isoform X1 [K04388; EC 2.7.11.30]
* SMAD4 (112611379): mothers against decapentaplegic homolog 4 isoform X1 [K04501]
* SMAD3 (112628064): mothers against decapentaplegic homolog 3 isoform X1 [K23605]
* STK11 (112612676): serine/threonine-protein kinase STK11 isoform X1 [K07298; EC 2.7.11.1]
* PRKAA2 (112613701): 5'-AMP-activated protein kinase catalytic subunit alpha-2 [K07198; EC 2.7.11.31]
* PRKAA1 (112626017): 5'-AMP-activated protein kinase catalytic subunit alpha-1 isoform X1 [K07198; EC 2.7.11.31]
* PRKAB2 (112618609): 5'-AMP-activated protein kinase subunit beta-2 [K07199]
* PRKAB1 (112634124): 5'-AMP-activated protein kinase subunit beta-1 [K07199]
* PRKAG2 (112620461): 5'-AMP-activated protein kinase subunit gamma-2 isoform X1 [K07200]
* PRKAG3 (112636403): 5'-AMP-activated protein kinase subunit gamma-3 [K07200]
* PRKAG1 (112634045): 5'-AMP-activated protein kinase subunit gamma-1 isoform X1 [K07200]
* NLK (112609928): serine/threonine-protein kinase NLK [K04468; EC 2.7.11.24]
* SKP2 (112625831): S-phase kinase-associated protein 2 isoform X1 [K03875]
* MDM2 (112634274): E3 ubiquitin-protein ligase Mdm2 isoform X1 [K06643; EC 2.3.2.27]
* SETD7 (112624982): histone-lysine N-methyltransferase SETD7 isoform X1 [K11431; EC 2.1.1.364]
* CREBBP (112614062): CREB-binding protein isoform X1 [K04498; EC 2.3.1.48]
* EP300 (112632825): histone acetyltransferase p300 isoform X1 [K04498; EC 2.3.1.48]
* SIRT1 (112632129): NAD-dependent protein deacetylase sirtuin-1 isoform X1 [K11411; EC 2.3.1.286]
* USP7 (112614054): ubiquitin carboxyl-terminal hydrolase 7 isoform X1 [K11838; EC 3.4.19.12]
* SLC2A4 (112609908): solute carrier family 2, facilitated glucose transporter member 4 [K07191]
* MAPK10 (112624632): mitogen-activated protein kinase 10 isoform X1 [K04440; EC 2.7.11.24]
* MAPK8 (112631631): mitogen-activated protein kinase 8 isoform X1 [K04440; EC 2.7.11.24]
* MAPK9 (112626308): mitogen-activated protein kinase 9 isoform X1 [K04440; EC 2.7.11.24]
* STK4 (112633320): serine/threonine-protein kinase 4 isoform X1 [K04411]
* IGF1 (112635504): insulin-like growth factor I isoform X1 [K05459]
* IGF1R (112628505): insulin-like growth factor 1 receptor isoform X1 [K05087; EC 2.7.10.1]
* INSR (112613164): insulin receptor isoform X1 [K04527; EC 2.7.10.1]
* IRS1 (112636552): insulin receptor substrate 1 [K16172]
* IRS2 (112610905): insulin receptor substrate 2 [K07187]
* IRS4 (112616118): insulin receptor substrate 4 [K17446]
* PIK3CA (112618874): phosphatidylinositol 4,5-bisphosphate 3-kinase catalytic subunit alpha isoform [K00922; EC 2.7.1.153]
* PIK3CD (112634042): phosphatidylinositol 4,5-bisphosphate 3-kinase catalytic subunit delta isoform [K00922; EC 2.7.1.153]
* PIK3CB (112619294): phosphatidylinositol 4,5-bisphosphate 3-kinase catalytic subunit beta isoform [K00922; EC 2.7.1.153]
* PIK3R3 (112614522): phosphatidylinositol 3-kinase regulatory subunit gamma isoform X1 [K02649]
* PIK3R1 (112625914): phosphatidylinositol 3-kinase regulatory subunit alpha isoform X1 [K02649]
* PIK3R2 (112612001): phosphatidylinositol 3-kinase regulatory subunit beta isoform X1 [K02649]
* CHUK (112632013): inhibitor of nuclear factor kappa-B kinase subunit alpha isoform X1 [K04467; EC 2.7.11.10]
* IKBKB (112629970): inhibitor of nuclear factor kappa-B kinase subunit beta isoform X1 [K07209; EC 2.7.11.10]
* PTEN (112631315): phosphatidylinositol 3,4,5-trisphosphate 3-phosphatase and dual-specificity protein phosphatase PTEN isoform X1 [K01110; EC 3.1.3.16, 3.1.3.48, 3.1.3.67]
* AKT1 (112629473): RAC-alpha serine/threonine-protein kinase isoform X1 [K04456; EC 2.7.11.1]
* AKT3 (112609286): RAC-gamma serine/threonine-protein kinase isoform X1 [K04456; EC 2.7.11.1]
* AKT2 (112612288): RAC-beta serine/threonine-protein kinase isoform X1 [K04456; EC 2.7.11.1]
* SGK1 (112623602): serine/threonine-protein kinase Sgk1 isoform X1 [K13302; EC 2.7.11.1]
* SGK2 (112633426): LOW QUALITY PROTEIN: serine/threonine-protein kinase Sgk2 [K13303; EC 2.7.11.1]
* SGK3 (112630067): serine/threonine-protein kinase Sgk3 isoform X1 [K13304; EC 2.7.11.1]
* FOXO1 (112610863): forkhead box protein O1 [K07201]
* FOXO3 (112622391): forkhead box protein O3 [K09408]
* FOXO4 (112616637): forkhead box protein O4 isoform X1 [K12358]
* FOXO6 (112607124): forkhead box protein O6 [K17847]
* GRM1 (112622646): metabotropic glutamate receptor 1 [K04603]
* HOMER3 (112613158): homer protein homolog 3 isoform X1 [K15010]
* HOMER2 (112629400): homer protein homolog 2 isoform X1 [K15010]
* HOMER1 (112626698): homer protein homolog 1 isoform X1 [K15010]
* AGAP2 (112634053): LOW QUALITY PROTEIN: arf-GAP with GTPase, ANK repeat and PH domain-containing protein 2 [K17848]
* CSNK1E (112632879): casein kinase I isoform X1 [K08960; EC 2.7.11.1]
* IL6 (112621592): interleukin-6 isoform X1 [K05405]
* IL10 (112636140): interleukin-10 [K05443]
* STAT3 (112608953): signal transducer and activator of transcription 3 isoform X1 [K04692]
* EGF (112624610): pro-epidermal growth factor isoform X1 [K04357]
* EGFR (112620091): epidermal growth factor receptor isoform X1 [K04361; EC 2.7.10.1]
* GRB2 (112608918): growth factor receptor-bound protein 2 isoform X1 [K04364]
* SOS2 (112628758): LOW QUALITY PROTEIN: son of sevenless homolog 2 [K03099]
* SOS1 (112604731): son of sevenless homolog 1 isoform X1 [K03099]
* HRAS (112607359): GTPase HRas isoform X1 [K02833]
* KRAS (112634105): GTPase KRas isoform X1 [K07827]
* NRAS (112619416): GTPase NRas isoform X1 [K07828]
* BRAF (112620354): serine/threonine-protein kinase B-raf [K04365; EC 2.7.11.1]
* RAF1 (112619721): RAF proto-oncogene serine/threonine-protein kinase isoform X1 [K04366; EC 2.7.11.1]
* ARAF (112616121): serine/threonine-protein kinase A-Raf [K08845; EC 2.7.11.1]
* MAP2K1 (112627624): dual specificity mitogen-activated protein kinase kinase 1 isoform X1 [K04368; EC 2.7.12.2]
* MAP2K2 (112612394): LOW QUALITY PROTEIN: dual specificity mitogen-activated protein kinase kinase 2 [K04369; EC 2.7.12.2]
* MAPK3 (112614214): mitogen-activated protein kinase 3 isoform X1 [K04371; EC 2.7.11.24]
* MAPK1 (112632792): mitogen-activated protein kinase 1 isoform X1 [K04371; EC 2.7.11.24]
* MAPK14 (112622701): mitogen-activated protein kinase 14 isoform X1 [K04441; EC 2.7.11.24]
* MAPK13 (112623522): mitogen-activated protein kinase 13 isoform X1 [K04441; EC 2.7.11.24]
* MAPK11 (112633066): mitogen-activated protein kinase 11 [K04441; EC 2.7.11.24]
* MAPK12 (112633654): mitogen-activated protein kinase 12 isoform X1 [K04441; EC 2.7.11.24]
* CDK2 (112633979): cyclin-dependent kinase 2 isoform X1 [K02206; EC 2.7.11.22]
* PRMT1 (112612900): protein arginine N-methyltransferase 1 isoform X1 [K11434; EC 2.1.1.319]
* FOXG1 (112628941): forkhead box protein G1 [K09385]
* CCNB1 (112625921): G2/mitotic-specific cyclin-B1 isoform X1 [K05868]
* CCNB2 (112627365): G2/mitotic-specific cyclin-B2 [K21770]
* CCNB3 (112615899): G2/mitotic-specific cyclin-B3 isoform X1 [K21771]
* CCND1 (112605640): G1/S-specific cyclin-D1 isoform X1 [K04503]
* CCND2 (112634321): G1/S-specific cyclin-D2 [K10151]
* CCNG2 (112625025): cyclin-G2 [K10146]
* CDKN2B (112607789): cyclin-dependent kinase 4 inhibitor B isoform X1 [K04685]
* CDKN2D (112613541): cyclin-dependent kinase 4 inhibitor D [K06623]
* CDKN1A (112623750): cyclin-dependent kinase inhibitor 1 isoform X1 [K06625]
* CDKN1B (112634261): cyclin-dependent kinase inhibitor 1B isoform X1 [K06624]
* RBL2 (112613980): retinoblastoma-like protein 2 isoform X1 [K16332]
* PLK1 (112614583): serine/threonine-protein kinase PLK1 isoform X1 [K06631; EC 2.7.11.21]
* PLK2 (112625780): serine/threonine-protein kinase PLK2 isoform X1 [K08861; EC 2.7.11.21]
* PLK3 (112629933): serine/threonine-protein kinase PLK3 [K08862; EC 2.7.11.21]
* PLK4 (112625432): serine/threonine-protein kinase PLK4 isoform X1 [K08863; EC 2.7.11.21]
* GADD45G (112608708): growth arrest and DNA damage-inducible protein GADD45 gamma [K04402]
* GADD45A (112611273): growth arrest and DNA damage-inducible protein GADD45 alpha isoform X1 [K04402]
* GADD45B (112612483): growth arrest and DNA damage-inducible protein GADD45 beta isoform X1 [K04402]
* FASLG (112636918): tumor necrosis factor ligand superfamily member 6 isoform X1 [K04389]
* BCL2L11 (112605166): bcl-2-like protein 11 [K16341]
* TNFSF10 (112618898): tumor necrosis factor ligand superfamily member 10 isoform X1 [K04721]
* BCL6 (112618695): B-cell lymphoma 6 protein isoform X1 [K15618]
* BNIP3 (112631172): LOW QUALITY PROTEIN: BCL2/adenovirus E1B 19 kDa protein-interacting protein 3 [K15464]
* ATG12 (112625761): LOW QUALITY PROTEIN: ubiquitin-like protein ATG12 [K08336]
* GABARAPL2 (112613697): gamma-aminobutyric acid receptor-associated protein-like 2 [K08341]
* GABARAP (112608982): gamma-aminobutyric acid receptor-associated protein isoform X1 [K08341]
* 112625376: GABA(A) receptor-associated protein [K08341]
* GABARAPL1 (112633963): gamma-aminobutyric acid receptor-associated protein-like 1 isoform X1 [K08341]
* DEPP1 (112631853): protein DEPP1 [K27679]
* CAT (112606197): catalase [K03781; EC 1.11.1.6]
* SOD2 (112623343): superoxide dismutase [Mn], mitochondrial isoform X1 [K04564; EC 1.15.1.1]
* ATM (112606480): serine-protein kinase ATM isoform X1 [K04728; EC 2.7.11.1]
* PCK2 (112629230): phosphoenolpyruvate carboxykinase [GTP], mitochondrial isoform X1 [K01596; EC 4.1.1.32]
* PCK1 (112632882): phosphoenolpyruvate carboxykinase, cytosolic [GTP] [K01596; EC 4.1.1.32]
* G6PC2 (112635835): glucose-6-phosphatase 2 [K01084; EC 3.1.3.9]
* G6PC3 (112609342): glucose-6-phosphatase 3 isoform X1 [K01084; EC 3.1.3.9]
* G6PC1 (112609747): glucose-6-phosphatase [K01084; EC 3.1.3.9]
* IL7R (112626005): interleukin-7 receptor subunit alpha [K05072]
* KLF2 (112612991): Krueppel-like factor 2 [K17845]
* S1PR1 (112611420): sphingosine 1-phosphate receptor 1 isoform X1 [K04288]
* S1PR4 (112612872): sphingosine 1-phosphate receptor 4 isoform X1 [K04293]
* RAG1 (112606562): V(D)J recombination-activating protein 1 [K10628; EC 2.3.2.27]
* RAG2 (112607113): V(D)J recombination-activating protein 2 [K10988]
* FBXO32 (112630030): F-box only protein 32 isoform X1 [K10305]
* FBXO25 (112630487): F-box only protein 25 isoform X1 [K10305]

## Compounds on the reference map, across all species
ADP; AMP; L-Glutamate; D-Glucose; Phosphatidylinositol-3,4,5-trisphosphate

## Related pathways
* Glycolysis / Gluconeogenesis; Citrate cycle (TCA cycle); Oxidative phosphorylation; MAPK signaling pathway; Cell cycle; Ubiquitin mediated proteolysis; Autophagy - animal; PI3K-Akt signaling pathway; Apoptosis; TGF-beta signaling pathway; JAK-STAT signaling pathway; Insulin signaling pathway
